Lipopolysaccharide biosynthesis in Histidinibacterium aquaticum

Class: Bacterial outer membrane biogenesis. Proteins placed by automatic annotation (unreviewed entries).

Member: 3-deoxy-8-phosphooctulonate synthase (EC 2.5.1.55). Genes: kdsA (F3S47_12245, A0A5J5GL93)
  D-arabinose 5-phosphate + phosphoenolpyruvate + H2O = 3-deoxy-alpha-D-manno-2-octulosonate-8-phosphate + phosphate [RHEA:14053]
